# Novobiocin biosynthesis - Acetomicrobium mobile
KEGG pathway amo00401
Organism: Acetomicrobium mobile (Prokaryotes > Bacteria > Synergistota > Acetomicrobium)
The steps and any description are KEGG's general ones. This genome's genes are matched to them by orthology.
Class: Metabolism > Biosynthesis of other secondary metabolites

Reactions:
- L-Tyrosine <=> 3-(4-Hydroxyphenyl)pyruvate. L-Tyrosine + 2-Oxoglutarate <=> 3-(4-Hydroxyphenyl)pyruvate + L-Glutamate (R00734, EC 2.6.1.1, 2.6.1.9). Catalysed by aspartate aminotransferase: Anamo_1416; histidinol-phosphate aminotransferase: Anamo_0834, Anamo_0762.
- Prephenate => 3-(4-Hydroxyphenyl)pyruvate. Prephenate + NAD+ <=> 3-(4-Hydroxyphenyl)pyruvate + CO2 + NADH + H+ (R01728, EC 1.3.1.12). Catalysed by prephenate dehydrogenase: Anamo_1984.
